Organism: Pacificibacter marinus. Proteins placed by automatic annotation (unreviewed entries).

Sub-pathway: FMN from riboflavin (ATP route)
Step 1 of 1: riboflavin kinase (EC 2.7.1.26); FAD synthase (EC 2.7.7.2). Genes: ribF (PAM7971_00110, A0A1Y5RD79)
  riboflavin + ATP = FMN + ADP + H(+) [RHEA:14357]
  FMN + ATP + H(+) = FAD + diphosphate [RHEA:17237]

Pathway: FMN biosynthesis (cofactor biosynthesis) in Pacificibacter marinus.
